Organism: Daucus carota
Source: MapMan bin assignment (PLAZA 5.0)

Genes assigned to this bin (3):
- DCAR_002529
- DCAR_026965
- DCAR_026968

MapMan bin: Cellular respiration > tricarboxylic acid cycle > 2-oxoglutarate dehydrogenase complex > dihydrolipoamide dehydrogenase component E3
Identifier: 2.3.4.3
Parent bin: Cellular respiration > tricarboxylic acid cycle > 2-oxoglutarate dehydrogenase complex
